# Protein homeostasis > ubiquitin-proteasome system > ubiquitin-fold protein conjugation > MUB conjugation > ubiquitin-fold protein (MUB)

Organism: Capsicum annuum
Source: MapMan bin assignment (PLAZA 5.0)

Genes assigned to this bin (7):
- CAN.G1335.2
- CAN.G150.6
- CAN.G1525.1
- CAN.G206.204
- CAN.G473.128
- CAN.G535.12
- CAN.G853.43

Identifier: 19.2.2.5.1
Parent bin: Protein homeostasis > ubiquitin-proteasome system > ubiquitin-fold protein conjugation > MUB conjugation
